# Vancomycin resistance - Listeria monocytogenes L312 (serotype 4b)
KEGG pathway lmol01502
Organism: Listeria monocytogenes L312 (serotype 4b) (Prokaryotes > Bacteria > Bacilli > Listeria)
The steps and any description are KEGG's general ones. This genome's genes are matched to them by orthology.
Class: Human Diseases > Drug resistance: antimicrobial

Vancomycin (VCM) is a glycopeptide antibiotic agent that inhibits the synthesis of peptidolgycan in the production of bacterial cell walls. It is active in most Gram-positive bacteria and acts by binding to the D-Ala-D-Ala C-terminus of pentapeptide, thus blocking the addition of subunits to the peptidoglycan backbone. The resistance to VCM was first described among enterococci in the late 1980s in Europe. Subsequently, vancomycin-resistant enteococci (VRE) have been observed in many countries. The genes encoding resistance are carried on plasmids that can tranfer themselves from cell to cell and on tranponsons that can jump from plamids to the chromosome. Up to now, at least six resistance operon types are characterized, namely VanA, VanB, VanC, VanD, VanE and VanG. The VanA and VanB operons are detected on plasmids or in the chromosome, whereas the rest are found in the chromosome. In addition, Streptomyces, which is non-pathogenic, non-glycopeptide-producing actinomycete, also shows high-level resistance to VCM. In Streptomyces, novel genes (vanK and vanJ) are characterized with no counterparts found in the resistance clusters of pathogenic bacteria. The expression of vancomycin resistance pathway is induced by the VanS-VanR two component system, and D-Ala-D-Lac or D-Ala-D-Ser dipsipeptides are formed in place of D-Ala-D-Ala dipeptide. Thus, VCM cannot bind to pentadepsipeptide[D-Lac] or pentadepsipeptide[D-Ser]. The D-Ala-D-Lac variation shows high levels of resistance to VCM, especially in VanA type, wheras the D-Ala-D-Ser variation shows low levels of resistance. The modified pepidoglycan can interact with cross-linking enzymes (PBPs), thus cell wall is successfully formed.

## Genes
- ddlA (LMOL312_0855): D-alanine-D-alanine ligase [K01921; EC 6.3.2.4]
- alr (LMOL312_0886): alanine racemase [K01775; EC 5.1.1.1]
- murF (LMOL312_0856): UDP-N-acetylmuramoyl-tripeptide-D-alanyl-D-alanine ligase [K01929; EC 6.3.2.10]
- mraY (LMOL312_2050): phospho-N-acetylmuramoyl-pentapeptide-transferase [K01000; EC 2.7.8.13]
- murG (LMOL312_2048): UDP-N-acetylglucosamine-N-acetylmuramyl-(pentapeptide) pyrophosphoryl-undecaprenol N-acetylglucosamine transferase [K02563; EC 2.4.1.227]
- LMOL312_1864: D-alanyl-D-alanine carboxypeptidase [K07260; EC 3.4.17.14]
